Organism: Microcaecilia unicolor. Proteins placed by automatic annotation (unreviewed entries).

Member: protein-synthesizing GTPase (EC 3.6.5.3). Genes: GFM1 (A0A6P7ZAT3)
  GTP + H2O = GDP + phosphate + H(+) [RHEA:19669]

Pathway: polypeptide chain elongation (protein biosynthesis) in Microcaecilia unicolor.
